A KEGG organism pathway
Organism: Bacillus pumilus SAFR-032 (Prokaryotes > Bacteria > Bacilli > Bacillus)
Genes are placed on KEGG's reference pathway by orthology. The organism may not use every step.

Reactions
* 4-Methylbenzyl alcohol => p-Tolualdehyde. 4-Methylbenzyl alcohol + NAD+ <=> p-Tolualdehyde + NADH + H+ (R05282, EC 1.1.1.90). Catalysed by aryl-alcohol dehydrogenase: BPUM_1147.
* 2-Methylbenzyl alcohol => 2-Methylbenzaldehyde. 2-Methylbenzyl alcohol + NAD+ <=> 2-Methylbenzaldehyde + NADH + H+ (R05348, EC 1.1.1.90). Catalysed by aryl-alcohol dehydrogenase: BPUM_1147.
* 3-Methylbenzyl alcohol => 3-Methylbenzaldehyde. 3-Methylbenzyl alcohol + NAD+ <=> 3-Methylbenzaldehyde + NADH + H+ (R05347, EC 1.1.1.90). Catalysed by aryl-alcohol dehydrogenase: BPUM_1147.
* 4-Methylcatechol => 2-Hydroxy-5-methyl-cis,cis-muconic semialdehyde. 4-Methylcatechol + Oxygen <=> 2-Hydroxy-5-methyl-cis,cis-muconic semialdehyde (R05295, EC 1.13.11.2). Catalysed by catechol 2,3-dioxygenase: BPUM_3530.
* 2-Hydroxy-5-methyl-cis,cis-muconate <=> 2-Oxo-5-methyl-cis-muconate (R05389, EC 5.3.2.6). Catalysed by 4-oxalocrotonate tautomerase: BPUM_3391.
* 2,3-Dihydroxytoluene => 2-Hydroxy-6-keto-2,4-heptadienoate. 2,3-Dihydroxytoluene + Oxygen <=> 2-Hydroxy-6-keto-2,4-heptadienoate (R04089, EC 1.13.11.2). Catalysed by catechol 2,3-dioxygenase: BPUM_3530.

The pathway described above: Xylene degradation - Bacillus pumilus SAFR-032
KEGG pathway bpu00622
Class: Metabolism > Xenobiotics biodegradation and metabolism
